A KEGG organism pathway
Organism: Streptomyces violaceusniger (Prokaryotes > Bacteria > Actinomycetota > Streptomyces)
The steps and any description are KEGG's general ones. This genome's genes are matched to them by orthology.

Reaction sequence 1
Step 1: Pantothenate => D-4'-Phosphopantothenate. ATP + Pantothenate <=> ADP + D-4'-Phosphopantothenate (R03018, EC 2.7.1.33). Catalysed by type I pantothenate kinase: Strvi_0917; type III pantothenate kinase: Strvi_8876.
Step 2: D-4'-Phosphopantothenate => (R)-4'-Phosphopantothenoyl-L-cysteine. CTP + D-4'-Phosphopantothenate + L-Cysteine <=> CMP + Diphosphate + (R)-4'-Phosphopantothenoyl-L-cysteine (R04231, EC 6.3.2.5). Catalysed by phosphopantothenoylcysteine decarboxylase / phosphopantothenate---cysteine ligase: Strvi_3073.
Step 3: (R)-4'-Phosphopantothenoyl-L-cysteine => Pantetheine 4'-phosphate. (R)-4'-Phosphopantothenoyl-L-cysteine <=> Pantetheine 4'-phosphate + CO2 (R03269, EC 4.1.1.36). Catalysed by phosphopantothenoylcysteine decarboxylase / phosphopantothenate---cysteine ligase: Strvi_3073.
Step 4: Pantetheine 4'-phosphate <=> Dephospho-CoA. ATP + Pantetheine 4'-phosphate <=> Diphosphate + Dephospho-CoA (R03035, EC 2.7.7.3). Catalysed by pantetheine-phosphate adenylyltransferase: Strvi_1920.
Step 5: Dephospho-CoA => CoA. ATP + Dephospho-CoA <=> ADP + CoA (R00130, EC 2.7.1.24). Catalysed by dephospho-CoA kinase: Strvi_7063.

Reaction sequence 2 (genes listed for only part of it)
Step 1: L-Valine <=> 3-Methyl-2-oxobutanoic acid. L-Valine + 2-Oxoglutarate <=> 3-Methyl-2-oxobutanoic acid + L-Glutamate (R01214, EC 2.6.1.42). Catalysed by branched-chain amino acid aminotransferase: Strvi_1886, Strvi_2999.
Step 2: 3-Methyl-2-oxobutanoic acid => 2-Dehydropantoate. 5,10-Methylenetetrahydrofolate + 3-Methyl-2-oxobutanoic acid + H2O <=> Tetrahydrofolate + 2-Dehydropantoate (R01226, EC 2.1.2.11). Catalysed by 3-methyl-2-oxobutanoate hydroxymethyltransferase: Strvi_7332.
Step 3: 2-Dehydropantoate <=> (R)-Pantoate. (R)-Pantoate + NADP+ <=> 2-Dehydropantoate + NADPH + H+ (R02472, EC 1.1.1.169). Catalysed by 2-dehydropantoate 2-reductase: Strvi_3900.
Step 4: New starting compound: L-Aspartate => beta-Alanine. Reaction R00489. No gene is listed for this step.
Step 5: (R)-Pantoate + beta-Alanine => Pantothenate. ATP + (R)-Pantoate + beta-Alanine <=> AMP + Diphosphate + Pantothenate (R02473, EC 6.3.2.1). Catalysed by pantoate--beta-alanine ligase: Strvi_8879.

Further reactions
3-Aminopropanal => beta-Alanine. 3-Aminopropanal + NAD+ + H2O <=> beta-Alanine + NADH + H+ (R00904, EC 1.2.1.3). Catalysed by aldehyde dehydrogenase (NAD+): Strvi_8918, Strvi_5973, Strvi_8542, Strvi_7409, Strvi_6581.
CoA + Apo-[acyl-carrier protein] => Acyl-carrier protein + Adenosine 3',5'-bisphosphate. CoA + Apo-[acyl-carrier protein] <=> Adenosine 3',5'-bisphosphate + Acyl-carrier protein (R01625, EC 2.7.8.7, 2.7.8.-). Catalysed by holo-[acyl-carrier protein] synthase: Strvi_0919; 4'-phosphopantetheinyl transferase: Strvi_2515, Strvi_8181.
Pyruvate => (S)-2-Acetolactate. (S)-2-Acetolactate + CO2 <=> 2 Pyruvate (R00226, EC 2.2.1.6). Catalysed by acetolactate synthase I/II/III large subunit: Strvi_1991, Strvi_1864, Strvi_2785; acetolactate synthase I/III small subunit: Strvi_1865.
(S)-2-Acetolactate => (R)-2,3-Dihydroxy-3-methylbutanoate. (R)-2,3-Dihydroxy-3-methylbutanoate + NADP+ <=> (S)-2-Acetolactate + NADPH + H+ (R04439, EC 1.1.1.86). Catalysed by ketol-acid reductoisomerase: Strvi_1866.
(R)-2,3-Dihydroxy-3-methylbutanoate => 3-Methyl-2-oxobutanoic acid. (R)-2,3-Dihydroxy-3-methylbutanoate <=> 3-Methyl-2-oxobutanoic acid + H2O (R04441, EC 4.2.1.9). Catalysed by dihydroxy-acid dehydratase: Strvi_0683.
5,6-Dihydrouracil => 3-Ureidopropionate. 5,6-Dihydrouracil + H2O <=> 3-Ureidopropionate (R02269, EC 3.5.2.2). Catalysed by dihydropyrimidinase: Strvi_2478.
3-Ureidopropionate => beta-Alanine. 3-Ureidopropionate + H2O <=> beta-Alanine + CO2 + Ammonia (R00905, EC 3.5.1.6). Catalysed by beta-ureidopropionase: Strvi_2476; beta-ureidopropionase / N-carbamoyl-L-amino-acid hydrolase: Strvi_9299, Strvi_8455.
Pantetheine => Pantetheine 4'-phosphate. ATP + Pantetheine <=> ADP + Pantetheine 4'-phosphate (R02971, EC 2.7.1.33). Catalysed by type I pantothenate kinase: Strvi_0917; type III pantothenate kinase: Strvi_8876.
N-((R)-Pantothenoyl)-L-cysteine => (R)-4'-Phosphopantothenoyl-L-cysteine. ATP + N-((R)-Pantothenoyl)-L-cysteine <=> ADP + (R)-4'-Phosphopantothenoyl-L-cysteine (R04391, EC 2.7.1.33). Catalysed by type I pantothenate kinase: Strvi_0917; type III pantothenate kinase: Strvi_8876.

The pathway described above: Pantothenate and CoA biosynthesis - Streptomyces violaceusniger
KEGG pathway svl00770
Class: Metabolism > Metabolism of cofactors and vitamins

Modules complete in this genome
Valine/isoleucine biosynthesis, pyruvate => valine / 2-oxobutanoate => isoleucine (M00019)
Coenzyme A biosynthesis, pantothenate => CoA (M00120)
